Organism: Homo sapiens

Components:
1. ZSCAN9 (Zinc finger and SCAN domain-containing protein 9, UniProt O15535)
2. SCAND3 (SCAN domain-containing protein 3, UniProt Q6R2W3)
3. ZNF232 (Zinc finger protein 232, UniProt Q9UNY5)
4. ZKSCAN5 (Zinc finger protein with KRAB and SCAN domains 5, UniProt Q9Y2L8)
5. ZSCAN21 (Zinc finger and SCAN domain-containing protein 21, UniProt Q9Y5A6)

hu.MAP: huMAP3_04361.1
Evidence: machine learning method evidence used in automatic assertion (ECO:0008004)

Complex: Predicted complex SCAND3-ZKSCAN5-ZNF232-ZSCAN21 and others
Complex Portal accession: CPX-15342